Organism: Zosterops lateralis melanops. Proteins placed by automatic annotation (unreviewed entries).

Sub-pathway: thiamine diphosphate from thiamine
Step 1 of 1. Genes: ENSZLMG00000011449.1 (A0A8D2PM44)
  thiamine + UTP = thiamine diphosphate + UMP + H(+) [RHEA:79423]

Pathway: thiamine diphosphate biosynthesis (cofactor biosynthesis) in Zosterops lateralis melanops.
